Membrane Metabolism in Amycolatopsis balhimycina FH 1894 DSM 44591
Subsystem of EMBL GEMs Amycolatopsis balhimycina FH 1894 DSM 44591, a genome-scale metabolic model of Amycolatopsis balhimycina FH 1894 DSM 44591. It holds 13 reactions and 7 genes.
The model file names no subsystems; reactions are grouped by the subsystem or pathway that their identifiers have in BiGG, VMH, KEGG or MetaCyc, so a group may be only a fragment of its pathway.

- 3 H+ + (S)-Methylmalonyl-CoA + 2 NADPH + Arachidic acid -> CO2 + CoA + H2O + 2 NADP+ + Methyl behenic acid in the cytosol. FASm220, encoded by WP_084641368.1.
- 3 H+ + (S)-Methylmalonyl-CoA + 2 NADPH + Methyl behenic acid -> CO2 + CoA + H2O + 2 NADP+ + Dimethyl lignoceric acid in the cytosol. FASm240, encoded by WP_084641368.1.
- 3 H+ + (S)-Methylmalonyl-CoA + 2 NADPH + Dimethyl lignoceric acid -> CO2 + CoA + H2O + 2 NADP+ + Tri-methyl hexacosanoate in the cytosol. FASm260, encoded by WP_084641368.1.
- 3 H+ + (S)-Methylmalonyl-CoA + 2 NADPH + Tri-methyl hexacosanoate -> CO2 + CoA + H2O + 2 NADP+ + Tetra-methyl octacosanoate in the cytosol. FASm280, encoded by WP_084641368.1.
- 2 H+ + 2 Tetra-methyl octacosanoate + Phthiocerol A -> 2 H2O + Phthiocerol dimycocerosate A (Mtb) in the cytosol. PDIMAS, encoded by WP_020646840.1.
- 5 L Glutamyl L alanine -> L-Alanine + 5-Oxoproline in the cytosol. GGLUCT2, no gene assigned.
- Acyl carrier protein + Arachidyl coenzyme A <-> CoA + Eicosanoyl-ACP (n-C20:0) in the cytosol. ARACHTA, no gene assigned.
- 14 H+ + 2 Malonyl-CoA + 2 (S)-Methylmalonyl-CoA + 10 NADPH + Eicosanoyl-ACP (n-C20:0) -> 2 CO2 + 4 CoA + 5 H2O + 10 NADP+ + Phthiocerol precursor bound ACP in the cytosol. PREPTHS, encoded by WP_020646841.1 and WP_020647547.1 and WP_026468251.1 and WP_084642199.1.
- H2O + Phthiocerol precursor bound ACP -> Acyl carrier protein + H+ + Phthiocerol precursor in the cytosol. PREPHACPH, encoded by WP_020641302.1.
- Acyl carrier protein + Phthiocerol precursor bound coenzyme A <-> CoA + Phthiocerol precursor bound ACP in the cytosol. PREPTTA, no gene assigned.
- ATP + CoA + Phthiocerol precursor -> AMP + Diphosphate + Phthiocerol precursor bound coenzyme A in the cytosol. FACOALPREPH, encoded by WP_020646840.1.
- H+ + Phthiocerol precursor -> CO2 + Phthiodolone in the cytosol. PHTHDLS, no gene assigned.
- S-Adenosyl-L-methionine + NADPH + Phthiodolone -> S-Adenosyl-L-homocysteine + NADP+ + Phthiocerol A in the cytosol. PHTHS, no gene assigned.

Genes: WP_020646840.1, WP_084641368.1, WP_020641302.1, WP_020646841.1, WP_020647547.1, WP_026468251.1, WP_084642199.1